Osmoregulated periplasmic glucan (OPG) biosynthesis in Erwinia typographi

Class: Glycan metabolism. Proteins placed by automatic annotation (unreviewed entries).

Other members. Genes: mdoD (NG99_15580, A0A0A3YYT2), opgC (NG99_02790, A0A0A3Z958), mdoH (NG99_02800, A0A0A3Z9M4), mdoG (NG99_02795, A0A0A3ZCQ6)
